L-phenylalanine biosynthesis in Cutibacterium porci

Class: Amino-acid biosynthesis. Proteins placed by automatic annotation (unreviewed entries).

Sub-pathway: phenylpyruvate from prephenate
Step 1 of 1: prephenate dehydratase (EC 4.2.1.51). Genes: pheA (FYJ43_00235, A0A7K0J3L7)
  prephenate + H(+) = 3-phenylpyruvate + CO2 + H2O [RHEA:21648]
